LHCGR: predicted functional interactions
Reactome functional interaction network. Organism: Homo sapiens.

- LHCGR has a predicted functional interaction (classifier score) with FSHR (0.90).